Organism: Moraxella bovoculi 237. Proteins placed by automatic annotation (unreviewed entries).

Member: thymidylate synthase (EC 2.1.1.45). Genes: thyA (MBO_06646, A0A066UG91)
  dUMP + (6R)-5,10-methylene-5,6,7,8-tetrahydrofolate = 7,8-dihydrofolate + dTMP [RHEA:12104]

Pathway: dTTP biosynthesis (pyrimidine metabolism) in Moraxella bovoculi 237.
